Os03g0762400
Organism: Oryza sativa Japonica Group

Receptors in cell-cell communication lists:
- Os02g0133200: listed by PlantPhoneDB; from orthologs
- Os03g0568800: listed by PlantPhoneDB; from orthologs
- Q0IZ83: listed by PlantPhoneDB; from orthologs
- Q5SNL5: listed by PlantPhoneDB; from orthologs
- Q6H8G6: listed by PlantPhoneDB; from orthologs
- Q6ZG68: listed by PlantPhoneDB; from orthologs
- Q8S7R2: listed by PlantPhoneDB; from orthologs
- Q9AYA6: listed by PlantPhoneDB; from orthologs